A KEGG organism pathway
Organism: Pseudoalteromonas piratica (Prokaryotes > Bacteria > other Gammaproteobacteria > Pseudoalteromonas)
Derived from the reference map by orthology, which does not show that the pathway is active here.

[Reactions]
* Succinate semialdehyde => Succinate. Succinate semialdehyde + NAD+ + H2O <=> Succinate + NADH + H+ (R00713, EC 1.2.1.16). Catalysed by succinate-semialdehyde dehydrogenase / glutarate-semialdehyde dehydrogenase: gabD (OM33_00960).
* Succinate semialdehyde => Succinate. Succinate semialdehyde + NADP+ + H2O <=> Succinate + NADPH + H+ (R00714, EC 1.2.1.16, 1.2.1.79). Catalysed by succinate-semialdehyde dehydrogenase / glutarate-semialdehyde dehydrogenase: gabD.
* L-Glutamate <=> Ammonia + 2-Oxoglutarate. L-Glutamate + NAD+ + H2O <=> 2-Oxoglutarate + Ammonia + NADH + H+ (R00243, EC 1.4.1.2). Catalysed by glutamate dehydrogenase: OM33_11055.
* L-Glutamate <=> Ammonia + 2-Oxoglutarate. L-Glutamate + NADP+ + H2O <=> 2-Oxoglutarate + Ammonia + NADPH + H+ (R00248, EC 1.4.1.13, 1.4.1.4). Catalysed by glutamate dehydrogenase (NADP+): OM33_19695; glutamate synthase (NADPH) large chain: gltB (OM33_09235); glutamate synthase (NADPH) small chain: OM33_09240.
* L-Glutamine + 2-Oxoglutarate => L-Glutamate. 2 L-Glutamate + NADP+ <=> L-Glutamine + 2-Oxoglutarate + NADPH + H+ (R00114, EC 1.4.1.13). Catalysed by glutamate synthase (NADPH) large chain: gltB; glutamate synthase (NADPH) small chain: OM33_09240.
* L-Glutamate => L-Glutamine. ATP + L-Glutamate + Ammonia <=> ADP + Orthophosphate + L-Glutamine (R00253, EC 6.3.1.2). Catalysed by glutamine synthetase: glnA (OM33_01790).
* L-Glutamine => Ammonia + L-Glutamate. L-Glutamine + H2O <=> L-Glutamate + Ammonia (R00256, EC 3.5.1.2, 6.3.5.5). Catalysed by glutaminase: OM33_21245; carbamoyl-phosphate synthase large subunit: OM33_05060, carB (OM33_20585); carbamoyl-phosphate synthase small subunit: OM33_20590.
* L-Glutamine => Carbamoyl phosphate. 2 ATP + L-Glutamine + HCO3- + H2O <=> 2 ADP + Orthophosphate + L-Glutamate + Carbamoyl phosphate (R00575, EC 6.3.5.5). Catalysed by carbamoyl-phosphate synthase large subunit: OM33_05060, carB; carbamoyl-phosphate synthase small subunit: OM33_20590.
* 2-Oxoglutaramate => 2-Oxoglutarate. 2-Oxoglutaramate + H2O <=> 2-Oxoglutarate + Ammonia (R00269, EC 3.5.1.3). Catalysed by omega-amidase: OM33_15860.
* L-Glutamine => D-Glucosamine 6-phosphate. L-Glutamine + D-Fructose 6-phosphate <=> L-Glutamate + D-Glucosamine 6-phosphate (R00768, EC 2.6.1.16). Catalysed by glutamine---fructose-6-phosphate transaminase (isomerizing): OM33_02735.
* L-Glutamine => 5-Phosphoribosylamine. 5-Phosphoribosylamine + Diphosphate + L-Glutamate <=> L-Glutamine + 5-Phospho-alpha-D-ribose 1-diphosphate + H2O (R01072, EC 2.4.2.14). Catalysed by amidophosphoribosyltransferase: OM33_13005.
* (S)-1-Pyrroline-5-carboxylate <=> L-Glutamate. (S)-1-Pyrroline-5-carboxylate + NAD+ + 2 H2O <=> L-Glutamate + NADH + H+ (R00707, EC 1.2.1.88). Catalysed by RHH-type transcriptional regulator, proline utilization regulon repressor / proline dehydrogenase / delta 1-pyrroline-5-carboxylate dehydrogenase: putA (OM33_05725).
* (S)-1-Pyrroline-5-carboxylate <=> L-Glutamate. (S)-1-Pyrroline-5-carboxylate + NADP+ + 2 H2O <=> L-Glutamate + NADPH + H+ (R00708, EC 1.2.1.88). Catalysed by RHH-type transcriptional regulator, proline utilization regulon repressor / proline dehydrogenase / delta 1-pyrroline-5-carboxylate dehydrogenase: putA.
* L-Alanine <=> Pyruvate. L-Alanine + 2-Oxoglutarate <=> Pyruvate + L-Glutamate (R00258, EC 2.6.1.2). Catalysed by alanine-synthesizing transaminase: OM33_09655.
* Pyruvate => L-Alanine. L-Alanine + NAD+ + H2O <=> Pyruvate + Ammonia + NADH + H+ (R00396, EC 1.4.1.1). Catalysed by alanine dehydrogenase: OM33_10405.
* 2-Oxosuccinamate => Oxaloacetate. 2-Oxosuccinamate + H2O <=> Oxaloacetate + Ammonia (R00348, EC 3.5.1.3). Catalysed by omega-amidase: OM33_15860.
* L-Aspartate <=> Oxaloacetate. L-Aspartate + 2-Oxoglutarate <=> Oxaloacetate + L-Glutamate (R00355, EC 2.6.1.1). Catalysed by aspartate aminotransferase: OM33_07655.
* L-Aspartate => Oxaloacetate. L-Aspartate + H2O + Oxygen <=> Oxaloacetate + Ammonia + Hydrogen peroxide (R00357, EC 1.4.3.16). Catalysed by L-aspartate oxidase: OM33_06865.
* L-Asparagine => L-Aspartate. L-Asparagine + H2O <=> L-Aspartate + Ammonia (R00485, EC 3.5.1.1). Catalysed by L-asparaginase: ansA (OM33_11205); L-asparaginase / beta-aspartyl-peptidase: OM33_09580.
* L-Aspartate => Fumarate. L-Aspartate <=> Fumarate + Ammonia (R00490, EC 4.3.1.1). Catalysed by aspartate ammonia-lyase: aspA (OM33_19340).
* L-Aspartate <=> L-Asparagine. ATP + L-Aspartate + L-Glutamine + H2O <=> AMP + Diphosphate + L-Asparagine + L-Glutamate (R00578, EC 6.3.5.4). Catalysed by asparagine synthase (glutamine-hydrolysing): asnB (OM33_10675).
* L-Aspartate => N6-(1,2-Dicarboxyethyl)-AMP. GTP + IMP + L-Aspartate <=> GDP + Orthophosphate + N6-(1,2-Dicarboxyethyl)-AMP (R01135, EC 6.3.4.4). Catalysed by adenylosuccinate synthase: OM33_05490.
* N6-(1,2-Dicarboxyethyl)-AMP => Fumarate. N6-(1,2-Dicarboxyethyl)-AMP <=> Fumarate + AMP (R01083, EC 4.3.2.2). Catalysed by adenylosuccinate lyase: OM33_10340.
* L-Aspartate => N-Carbamoyl-L-aspartate. Carbamoyl phosphate + L-Aspartate <=> Orthophosphate + N-Carbamoyl-L-aspartate (R01397, EC 2.1.3.2). Catalysed by aspartate carbamoyltransferase catalytic subunit: OM33_14480.
* L-Aspartate => N-(L-Arginino)succinate. ATP + L-Citrulline + L-Aspartate <=> AMP + Diphosphate + N-(L-Arginino)succinate (R01954, EC 6.3.4.5). Catalysed by argininosuccinate synthase: OM33_06485.
* N-(L-Arginino)succinate => Fumarate. N-(L-Arginino)succinate <=> Fumarate + L-Arginine (R01086, EC 4.3.2.1). Catalysed by argininosuccinate lyase / amino-acid N-acetyltransferase: OM33_06490.

Name of this pathway: Alanine, aspartate and glutamate metabolism - Pseudoalteromonas piratica
KEGG pathway pseo00250
Class: Metabolism > Amino acid metabolism
